C5-Branched dibasic acid metabolism - Blautia liquoris
KEGG pathway bliq00660
Organism: Blautia liquoris (Prokaryotes > Bacteria > Clostridia > Blautia)
Derived from the reference map by orthology, which does not show that the pathway is active here.
Only part of this genome's gene assignments is listed here.
Class: Metabolism > Carbohydrate metabolism

Isoleucine biosynthesis, pyruvate => 2-oxobutanoate (module M00535, partly present):
Step 1: Pyruvate => (R)-2-Methylmalate. Reaction R07399.
Step 2: (R)-2-Methylmalate <=> 2-Methylmaleate. (R)-2-Methylmalate <=> 2-Methylmaleate + H2O (R03896, EC 4.2.1.35). Catalysed by 3-isopropylmalate/(R)-2-methylmalate dehydratase large subunit: leuC (INP51_10215); 3-isopropylmalate/(R)-2-methylmalate dehydratase small subunit: leuD (INP51_10210).
Step 3: 2-Methylmaleate <=> D-erythro-3-Methylmalate. 2-Methylmaleate + H2O <=> D-erythro-3-Methylmalate (R03898, EC 4.2.1.35). Catalysed by 3-isopropylmalate/(R)-2-methylmalate dehydratase large subunit: leuC; 3-isopropylmalate/(R)-2-methylmalate dehydratase small subunit: leuD.
Step 4: D-erythro-3-Methylmalate <=> 2-Oxobutanoate. 2-Oxobutanoate + CO2 + NADH + H+ <=> D-erythro-3-Methylmalate + NAD+ (R00994, EC 1.1.1.85). Catalysed by 3-isopropylmalate dehydrogenase: leuB (INP51_10220).

Further reactions:
Pyruvate => (S)-2-Acetolactate. (S)-2-Acetolactate + CO2 <=> 2 Pyruvate (R00226, EC 2.2.1.6). Catalysed by acetolactate synthase I/II/III large subunit: ilvB (INP51_06175); acetolactate synthase I/III small subunit: ilvN (INP51_06180).
